# Protein homeostasis > protein quality control > cytosolic  Hsp70 chaperone system > chaperone (Hsp70)

Organism: Cucumis sativus L.
Source: MapMan bin assignment (PLAZA 5.0)

Genes assigned to this bin (5):
CsaV3_2G009170, CsaV3_3G013380, CsaV3_4G024840, CsaV3_5G026450, CsaV3_5G026520

Identifier: 19.1.5.1
Parent bin: Protein homeostasis > protein quality control > cytosolic  Hsp70 chaperone system
